Glycine, serine and threonine metabolism - Halomonas litopenaei
KEGG pathway hlb00260
Organism: Halomonas litopenaei (Prokaryotes > Bacteria > other Gammaproteobacteria > Halomonas)
Projected from a reference pathway through KEGG orthologs, so not all of it need apply to this organism.
Only part of this genome's gene assignments is listed here.
Class: Metabolism > Amino acid metabolism

Serine is derived from 3-phospho-D-glycerate, an intermediate of glycolysis, and glycine is derived from serine. Threonine is an essential amino acid, which animals cannot synthesize. In bacteria and plants, threonine is derived from aspartate.

Glycine cleavage system (module M00621, partly present):
Step 1: Glycine + Lipoylprotein => [Protein]-S8-aminomethyldihydrolipoyllysine + CO2. Reaction R03425.
Step 2: [Protein]-S8-aminomethyldihydrolipoyllysine + Tetrahydrofolate <=> Dihydrolipoylprotein + 5,10-Methylenetetrahydrofolate + Ammonia (R04125, EC 2.1.2.10). Catalysed by glycine cleavage system T protein (aminomethyltransferase): gcvT (ACS8MR_09825).
Step 3: Dihydrolipoylprotein => Lipoylprotein. Dihydrolipoylprotein + NAD+ <=> Lipoylprotein + NADH + H+ (R03815, EC 1.8.1.4). Catalysed by dihydrolipoyl dehydrogenase: lpdA (ACS8MR_14465).
Step 4: From the substrate of step 2: Glycine + Tetrahydrofolate => Ammonia + 5,10-Methylenetetrahydrofolate. Glycine + Tetrahydrofolate + NAD+ <=> 5,10-Methylenetetrahydrofolate + Ammonia + CO2 + NADH + H+ (R01221, EC 1.4.1.27). Catalysed by dihydrolipoyl dehydrogenase: lpdA; glycine cleavage system T protein (aminomethyltransferase): gcvT.

Further reactions:
  4-Phospho-L-aspartate => L-Aspartate 4-semialdehyde. L-Aspartate 4-semialdehyde + Orthophosphate + NADP+ <=> 4-Phospho-L-aspartate + NADPH + H+ (R02291, EC 1.2.1.11). Catalysed by aspartate-semialdehyde dehydrogenase: asd (ACS8MR_12350).
  L-2,4-Diaminobutanoate => N(gamma)-Acetyldiaminobutyrate. L-2,4-Diaminobutanoate + Acetyl-CoA <=> N(gamma)-Acetyldiaminobutyrate + CoA (R06978, EC 2.3.1.178). Catalysed by L-2,4-diaminobutyric acid acetyltransferase: ectA (ACS8MR_10180).
  N(alpha)-Acetyl-L-2,4-diaminobutyrate => L-2,4-Diaminobutanoate. N(alpha)-Acetyl-L-2,4-diaminobutyrate + H2O <=> L-2,4-Diaminobutanoate + Acetate (R09801, EC 3.5.1.125). Catalysed by N2-acetyl-L-2,4-diaminobutanoate deacetylase: doeB (ACS8MR_15905).
  O-Phospho-L-serine => L-Serine. O-Phospho-L-serine + H2O <=> L-Serine + Orthophosphate (R00582, EC 3.1.3.3). Catalysed by phosphoserine phosphatase: serB (ACS8MR_04770).
  (2S,3S)-2-Acetamido-3-hydroxy-4-aminobutyrate => 4-Amino-L-allothreonine. (2S,3S)-2-Acetamido-3-hydroxy-4-aminobutyrate + H2O <=> 4-Amino-L-allothreonine + Acetate (R13639, EC 3.5.1.125). Catalysed by N2-acetyl-L-2,4-diaminobutanoate deacetylase: doeB.
